A KEGG organism pathway
Organism: Luteibacter anthropi (Prokaryotes > Bacteria > other Gammaproteobacteria > Luteibacter)
Genes are placed on KEGG's reference pathway by orthology. The organism may not use every step.

[Reaction sequence 1]
(1) Palmitoyl-CoA => trans-Hexadec-2-enoyl-CoA. Palmitoyl-CoA + FAD <=> trans-Hexadec-2-enoyl-CoA + FADH2 (R01279, EC 1.3.99.-). Catalysed by acyl-CoA dehydrogenase: KR767_02720.
(2) trans-Hexadec-2-enoyl-CoA <=> (S)-3-Hydroxyhexadecanoyl-CoA. (S)-3-Hydroxyhexadecanoyl-CoA <=> trans-Hexadec-2-enoyl-CoA + H2O (R04738, EC 4.2.1.17). Catalysed by 3-hydroxyacyl-CoA dehydrogenase / enoyl-CoA hydratase / 3-hydroxybutyryl-CoA epimerase: KR767_19875.
(3) (S)-3-Hydroxyhexadecanoyl-CoA <=> 3-Oxopalmitoyl-CoA. (S)-3-Hydroxyhexadecanoyl-CoA + NAD+ <=> 3-Oxopalmitoyl-CoA + NADH + H+ (R04737, EC 1.1.1.35). Catalysed by 3-hydroxyacyl-CoA dehydrogenase / enoyl-CoA hydratase / 3-hydroxybutyryl-CoA epimerase: KR767_19875; 3-hydroxyacyl-CoA dehydrogenase: KR767_17905.
(4) 3-Oxopalmitoyl-CoA <=> Tetradecanoyl-CoA + Acetyl-CoA. Tetradecanoyl-CoA + Acetyl-CoA <=> CoA + 3-Oxopalmitoyl-CoA (R03991, EC 2.3.1.16). Catalysed by acetyl-CoA acyltransferase: KR767_17910.
(5) Tetradecanoyl-CoA => trans-Tetradec-2-enoyl-CoA. Tetradecanoyl-CoA + FAD <=> trans-Tetradec-2-enoyl-CoA + FADH2 (R03990, EC 1.3.99.-). Catalysed by acyl-CoA dehydrogenase: KR767_02720.
(6) trans-Tetradec-2-enoyl-CoA <=> (S)-3-Hydroxytetradecanoyl-CoA. (S)-3-Hydroxytetradecanoyl-CoA <=> trans-Tetradec-2-enoyl-CoA + H2O (R04740, EC 4.2.1.17). Catalysed by 3-hydroxyacyl-CoA dehydrogenase / enoyl-CoA hydratase / 3-hydroxybutyryl-CoA epimerase: KR767_19875.
(7) (S)-3-Hydroxytetradecanoyl-CoA <=> 3-Oxotetradecanoyl-CoA. (S)-3-Hydroxytetradecanoyl-CoA + NAD+ <=> 3-Oxotetradecanoyl-CoA + NADH (R04739, EC 1.1.1.35). Catalysed by 3-hydroxyacyl-CoA dehydrogenase / enoyl-CoA hydratase / 3-hydroxybutyryl-CoA epimerase: KR767_19875; 3-hydroxyacyl-CoA dehydrogenase: KR767_17905.
(8) 3-Oxotetradecanoyl-CoA <=> Lauroyl-CoA + Acetyl-CoA. Lauroyl-CoA + Acetyl-CoA <=> CoA + 3-Oxotetradecanoyl-CoA (R03858, EC 2.3.1.16). Catalysed by acetyl-CoA acyltransferase: KR767_17910.
(9) Lauroyl-CoA => 2-trans-Dodecenoyl-CoA. Lauroyl-CoA + FAD <=> 2-trans-Dodecenoyl-CoA + FADH2 (R03857, EC 1.3.99.-). Catalysed by acyl-CoA dehydrogenase: KR767_02720.
(10) 2-trans-Dodecenoyl-CoA <=> (S)-3-Hydroxydodecanoyl-CoA. (S)-3-Hydroxydodecanoyl-CoA <=> 2-trans-Dodecenoyl-CoA + H2O (R04170, EC 4.2.1.17). Catalysed by 3-hydroxyacyl-CoA dehydrogenase / enoyl-CoA hydratase / 3-hydroxybutyryl-CoA epimerase: KR767_19875.
(11) (S)-3-Hydroxydodecanoyl-CoA <=> 3-Oxododecanoyl-CoA. (S)-3-Hydroxydodecanoyl-CoA + NAD+ <=> 3-Oxododecanoyl-CoA + NADH + H+ (R04741, EC 1.1.1.35). Catalysed by 3-hydroxyacyl-CoA dehydrogenase / enoyl-CoA hydratase / 3-hydroxybutyryl-CoA epimerase: KR767_19875; 3-hydroxyacyl-CoA dehydrogenase: KR767_17905.
(12) 3-Oxododecanoyl-CoA <=> Decanoyl-CoA + Acetyl-CoA. Decanoyl-CoA + Acetyl-CoA <=> CoA + 3-Oxododecanoyl-CoA (R04742, EC 2.3.1.16). Catalysed by acetyl-CoA acyltransferase: KR767_17910.
(13) Decanoyl-CoA => trans-Dec-2-enoyl-CoA. Decanoyl-CoA + FAD <=> trans-Dec-2-enoyl-CoA + FADH2 (R04754, EC 1.3.99.-). Catalysed by acyl-CoA dehydrogenase: KR767_02720.
(14) trans-Dec-2-enoyl-CoA <=> (S)-Hydroxydecanoyl-CoA. (S)-Hydroxydecanoyl-CoA <=> trans-Dec-2-enoyl-CoA + H2O (R04744, EC 4.2.1.17). Catalysed by 3-hydroxyacyl-CoA dehydrogenase / enoyl-CoA hydratase / 3-hydroxybutyryl-CoA epimerase: KR767_19875.
(15) (S)-Hydroxydecanoyl-CoA <=> 3-Oxodecanoyl-CoA. (S)-Hydroxydecanoyl-CoA + NAD+ <=> 3-Oxodecanoyl-CoA + NADH + H+ (R04743, EC 1.1.1.35). Catalysed by 3-hydroxyacyl-CoA dehydrogenase: KR767_17905.
(16) 3-Oxodecanoyl-CoA <=> Octanoyl-CoA + Acetyl-CoA. Octanoyl-CoA + Acetyl-CoA <=> CoA + 3-Oxodecanoyl-CoA (R03778, EC 2.3.1.16). Catalysed by acetyl-CoA acyltransferase: KR767_17910.
(17) Octanoyl-CoA => trans-Oct-2-enoyl-CoA. Octanoyl-CoA + FAD <=> trans-Oct-2-enoyl-CoA + FADH2 (R03777, EC 1.3.99.-). Catalysed by acyl-CoA dehydrogenase: KR767_02720.
(18) trans-Oct-2-enoyl-CoA <=> (S)-3-Hydroxyoctanoyl-CoA. (S)-3-Hydroxyoctanoyl-CoA <=> trans-Oct-2-enoyl-CoA + H2O (R04746, EC 4.2.1.17). Catalysed by 3-hydroxyacyl-CoA dehydrogenase / enoyl-CoA hydratase / 3-hydroxybutyryl-CoA epimerase: KR767_19875.
(19) (S)-3-Hydroxyoctanoyl-CoA <=> 3-Oxooctanoyl-CoA. (S)-3-Hydroxyoctanoyl-CoA + NAD+ <=> 3-Oxooctanoyl-CoA + NADH + H+ (R04745, EC 1.1.1.35). Catalysed by 3-hydroxyacyl-CoA dehydrogenase / enoyl-CoA hydratase / 3-hydroxybutyryl-CoA epimerase: KR767_19875; 3-hydroxyacyl-CoA dehydrogenase: KR767_17905.
(20) 3-Oxooctanoyl-CoA <=> Hexanoyl-CoA + Acetyl-CoA. Hexanoyl-CoA + Acetyl-CoA <=> CoA + 3-Oxooctanoyl-CoA (R04747, EC 2.3.1.16). Catalysed by acetyl-CoA acyltransferase: KR767_17910.
(21) Hexanoyl-CoA => trans-Hex-2-enoyl-CoA. Hexanoyl-CoA + FAD <=> trans-Hex-2-enoyl-CoA + FADH2 (R04751, EC 1.3.99.-). Catalysed by acyl-CoA dehydrogenase: KR767_02720.
(22) trans-Hex-2-enoyl-CoA <=> (S)-Hydroxyhexanoyl-CoA. (S)-Hydroxyhexanoyl-CoA <=> trans-Hex-2-enoyl-CoA + H2O (R04749, EC 4.2.1.17). Catalysed by 3-hydroxyacyl-CoA dehydrogenase / enoyl-CoA hydratase / 3-hydroxybutyryl-CoA epimerase: KR767_19875.
(23) (S)-Hydroxyhexanoyl-CoA <=> 3-Oxohexanoyl-CoA. (S)-Hydroxyhexanoyl-CoA + NAD+ <=> 3-Oxohexanoyl-CoA + NADH + H+ (R04748, EC 1.1.1.35). Catalysed by 3-hydroxyacyl-CoA dehydrogenase / enoyl-CoA hydratase / 3-hydroxybutyryl-CoA epimerase: KR767_19875; 3-hydroxyacyl-CoA dehydrogenase: KR767_17905.
(24) 3-Oxohexanoyl-CoA <=> Butanoyl-CoA + Acetyl-CoA. Acetyl-CoA + Butanoyl-CoA <=> CoA + 3-Oxohexanoyl-CoA (R01177, EC 2.3.1.16, 2.3.1.9). Catalysed by acetyl-CoA C-acetyltransferase: KR767_05930, KR767_20690; acetyl-CoA acyltransferase: KR767_17910.
(25) Butanoyl-CoA => Crotonoyl-CoA. Butanoyl-CoA + FAD <=> FADH2 + Crotonoyl-CoA (R01175, EC 1.3.99.-). Catalysed by acyl-CoA dehydrogenase: KR767_02720.
(26) Crotonoyl-CoA <=> (S)-3-Hydroxybutanoyl-CoA. (S)-3-Hydroxybutanoyl-CoA <=> Crotonoyl-CoA + H2O (R03026, EC 4.2.1.17). Catalysed by 3-hydroxyacyl-CoA dehydrogenase / enoyl-CoA hydratase / 3-hydroxybutyryl-CoA epimerase: KR767_19875.
(27) (S)-3-Hydroxybutanoyl-CoA <=> Acetoacetyl-CoA. (S)-3-Hydroxybutanoyl-CoA + NAD+ <=> Acetoacetyl-CoA + NADH + H+ (R01975, EC 1.1.1.35). Catalysed by 3-hydroxyacyl-CoA dehydrogenase / enoyl-CoA hydratase / 3-hydroxybutyryl-CoA epimerase: KR767_19875; 3-hydroxyacyl-CoA dehydrogenase: KR767_17905.
(28) Acetoacetyl-CoA <=> Acetyl-CoA. 2 Acetyl-CoA <=> CoA + Acetoacetyl-CoA (R00238, EC 2.3.1.16, 2.3.1.9). Catalysed by acetyl-CoA C-acetyltransferase: KR767_05930, KR767_20690; acetyl-CoA acyltransferase: KR767_17910.

[Further reactions]
  Hexadecanoic acid <=> Palmitoyl-CoA. ATP + Hexadecanoic acid + CoA <=> AMP + Palmitoyl-CoA + Diphosphate (R01280, EC 6.2.1.3). Catalysed by long-chain-fatty-acid---CoA ligase: KR767_00750.
  (S)-3-Hydroxybutanoyl-CoA <=> (R)-3-Hydroxybutanoyl-CoA (R03276, EC 5.1.2.3). Catalysed by 3-hydroxyacyl-CoA dehydrogenase / enoyl-CoA hydratase / 3-hydroxybutyryl-CoA epimerase: KR767_19875.
  Glutaryl-CoA => Crotonoyl-CoA. Glutaryl-CoA + FAD <=> FADH2 + Crotonoyl-CoA + CO2 (R02487, EC 1.3.8.6). Catalysed by glutaryl-CoA dehydrogenase: KR767_13450.
  Primary alcohol <=> Aldehyde. Primary alcohol + NAD+ <=> Aldehyde + NADH + H+ (R00623, EC 1.1.1.1). Catalysed by S-(hydroxymethyl)glutathione dehydrogenase / alcohol dehydrogenase: KR767_20080.
  Aldehyde <=> Fatty acid. Aldehyde + NAD+ + H2O <=> Fatty acid + NADH + H+ (R00631, EC 1.2.1.3). Catalysed by aldehyde dehydrogenase (NAD+): KR767_20620.

Name of this pathway: Fatty acid degradation - Luteibacter anthropi
KEGG pathway lanh00071
Class: Metabolism > Lipid metabolism

[Modules complete in this genome]
  beta-Oxidation, acyl-CoA synthesis (M00086)
  beta-Oxidation (M00087)
